Taurine and hypotaurine metabolism - Gelria sp. Kuro-4
KEGG pathway gek00430
Organism: Gelria sp. Kuro-4 (Prokaryotes > Bacteria > Clostridia > Gelria)
Projected from a reference pathway through KEGG orthologs, so not all of it need apply to this organism.
Only part of this genome's gene assignments is listed here.
Class: Metabolism > Metabolism of other amino acids

## Phosphate acetyltransferase-acetate kinase pathway, acetyl-CoA => acetate (module M00579, complete in this genome)
1. Acetyl-CoA <=> Acetyl phosphate. Acetyl-CoA + Orthophosphate <=> CoA + Acetyl phosphate (R00230, EC 2.3.1.8). Catalysed by phosphate acetyltransferase: eutD (kuro4_15510); putative phosphotransacetylase: pduL (kuro4_26290).
2. Acetyl phosphate <=> Acetate. ATP + Acetate <=> ADP + Acetyl phosphate (R00315, EC 2.7.2.1). Catalysed by acetate kinase: kuro4_15520.

## Further reactions
- L-Glutamate => 2-Oxoglutarate. L-Glutamate + NAD+ + H2O <=> 2-Oxoglutarate + Ammonia + NADH + H+ (R00243, EC 1.4.1.2). Catalysed by glutamate dehydrogenase: gluD (kuro4_17900).
- Taurine => 5-L-Glutamyl-taurine. (5-L-Glutamyl)-peptide + Taurine <=> Peptide + 5-L-Glutamyl-taurine (R01687, EC 2.3.2.2). Catalysed by gamma-glutamyltranspeptidase / glutathione hydrolase: kuro4_06940.
- L-Alanine <=> Pyruvate. L-Alanine + NAD+ + H2O <=> Pyruvate + Ammonia + NADH + H+ (R00396, EC 1.4.1.1). Catalysed by alanine dehydrogenase: ald (kuro4_05720), kuro4_19790.

## Modules complete in this genome
- Phosphate acetyltransferase-acetate kinase pathway, acetyl-CoA => acetate (M00579)
